# O-Antigen nucleotide sugar biosynthesis - Streptomyces koyangensis
KEGG pathway sky00541
Organism: Streptomyces koyangensis (Prokaryotes > Bacteria > Actinomycetota > Streptomyces)
Derived from the reference map by orthology, which does not show that the pathway is active here.
Class: Metabolism > Glycan biosynthesis and metabolism

## GDP-D-Rha4N biosynthesis, Fru-6P => GDP-D-Rha4N (module M01006, complete in this genome)
1) D-Fructose 6-phosphate => D-Mannose 6-phosphate. D-Mannose 6-phosphate <=> D-Fructose 6-phosphate (R00772, EC 5.3.1.8). Catalysed by mannose-6-phosphate isomerase: manA (D0C37_11310).
2) D-Mannose 6-phosphate <=> D-Mannose 1-phosphate (R01818, EC 5.4.2.8). Catalysed by mannose-1-phosphate guanylyltransferase / phosphomannomutase: D0C37_29330.
3) D-Mannose 1-phosphate <=> GDP-mannose. GTP + D-Mannose 1-phosphate <=> Diphosphate + GDP-mannose (R00885, EC 2.7.7.13). Catalysed by mannose-1-phosphate guanylyltransferase: D0C37_11400; mannose-1-phosphate guanylyltransferase / phosphomannomutase: D0C37_29330.
4) GDP-mannose => GDP-4-dehydro-6-deoxy-D-mannose. GDP-mannose <=> GDP-4-dehydro-6-deoxy-D-mannose + H2O (R00888, EC 4.2.1.47). Catalysed by GDPmannose 4,6-dehydratase: D0C37_31520.
5) GDP-4-dehydro-6-deoxy-D-mannose => GDP-4-amino-4,6-dideoxy-alpha-D-mannose. GDP-4-amino-4,6-dideoxy-alpha-D-mannose + 2-Oxoglutarate <=> GDP-4-dehydro-6-deoxy-D-mannose + L-Glutamate (R10460, EC 2.6.1.102). Catalysed by perosamine synthetase: D0C37_31585.

## Further reactions
UDP-glucose => UDP-glucuronate. UDP-glucose + H2O + 2 NAD+ <=> UDP-glucuronate + 2 NADH + 2 H+ (R00286, EC 1.1.1.22). Catalysed by UDPglucose 6-dehydrogenase: D0C37_11500.
N-Acetyl-D-mannosamine 6-phosphate <=> N-Acetylneuraminate 9-phosphate. N-Acetylneuraminate 9-phosphate + Orthophosphate <=> N-Acetyl-D-mannosamine 6-phosphate + Phosphoenolpyruvate + H2O (R04435, EC 2.5.1.56). Catalysed by N-acetylneuraminate synthase: D0C37_21440.
D-glycero-beta-D-manno-Heptose 1-phosphate => ADP-D-glycero-beta-D-manno-heptose. ATP + D-glycero-beta-D-manno-Heptose 1-phosphate <=> Diphosphate + ADP-D-glycero-beta-D-manno-heptose (R05644, EC 2.7.7.70). Catalysed by D-glycero-beta-D-manno-heptose 1-phosphate adenylyltransferase: D0C37_30000.
UDP-N-acetyl-alpha-D-glucosamine => UDP-N-acetyl-2-amino-2-deoxy-D-glucuronate. UDP-N-acetyl-alpha-D-glucosamine + 2 NAD+ + H2O <=> UDP-N-acetyl-2-amino-2-deoxy-D-glucuronate + 2 NADH + 2 H+ (R00421, EC 1.1.1.136). Catalysed by UDP-N-acetyl-D-glucosamine dehydrogenase: D0C37_02810, D0C37_20700.
N-Acetyl-D-mannosamine => N-Acetylneuraminate. N-Acetylneuraminate + Orthophosphate <=> N-Acetyl-D-mannosamine + Phosphoenolpyruvate + H2O (R01804, EC 2.5.1.56). Catalysed by N-acetylneuraminate synthase: D0C37_21440.
D-Glucose 1-phosphate <=> UDP-glucose. UTP + D-Glucose 1-phosphate <=> Diphosphate + UDP-glucose (R00289, EC 2.7.7.9). Catalysed by UTP--glucose-1-phosphate uridylyltransferase: galU (D0C37_12480).
N-Acetyl-alpha-D-glucosamine 1-phosphate => UDP-N-acetyl-alpha-D-glucosamine. UTP + N-Acetyl-alpha-D-glucosamine 1-phosphate <=> Diphosphate + UDP-N-acetyl-alpha-D-glucosamine (R00416, EC 2.7.7.23). Catalysed by bifunctional UDP-N-acetylglucosamine pyrophosphorylase / glucosamine-1-phosphate N-acetyltransferase: glmU (D0C37_12025).

## Compounds on the reference map, across all species
UDP-glucose; UDP-N-acetyl-alpha-D-glucosamine; GDP-mannose; D-Glucose 1-phosphate; CMP-N-acetylneuraminate; UDP-glucuronate; D-Ribulose 5-phosphate; UDP-N-acetyl-D-galactosamine; N-Acetylneuraminate; D-Mannose 6-phosphate; GDP-L-fucose; CDP-glucose; D-Mannose 1-phosphate; N-Acetyl-D-mannosamine; dTDP-4-dehydro-beta-L-rhamnose; dTDP-glucose; Ferricytochrome b5; Ferrocytochrome b5; D-Arabinose 5-phosphate; UDP-N-acetyl-D-mannosamine; 3-Deoxy-D-manno-octulosonate; CDP-4-dehydro-6-deoxy-D-glucose; GDP-4-dehydro-6-deoxy-D-mannose; CDP-abequose; UDP-L-rhamnose; UDP-L-iduronate; GDP-6-deoxy-D-talose; GDP-6-deoxy-D-mannose; dTDP-6-deoxy-beta-L-talose; dTDP-L-rhamnose; N-Glycoloyl-neuraminate; CDP-3,6-dideoxy-D-glucose; CDP-3,6-dideoxy-D-mannose; CMP-N-glycoloylneuraminate; UDP-4-dehydro-6-deoxy-D-glucose; CMP-3-deoxy-D-manno-octulosonate; N-Acetyl-D-mannosamine 6-phosphate; dTDP-4-amino-4,6-dideoxy-D-glucose; CDP-4-dehydro-3,6-dideoxy-D-glucose; dTDP-4-amino-4,6-dideoxy-D-galactose; 3-Deoxy-D-manno-octulosonate 8-phosphate; N-Acetyl-alpha-D-glucosamine 1-phosphate; UDP-N-acetyl-2-amino-2-deoxy-D-glucuronate; UDP-2-acetamido-4-dehydro-2,6-dideoxyglucose; UDP-2-acetamido-4-amino-2,4,6-trideoxy-alpha-D-glucose; Sedoheptulose 7-phosphate; dTDP-4-acetamido-4,6-dideoxy-D-glucose; UDP-N-acetyl-D-mannosaminouronate; N-Acetylneuraminate 9-phosphate; ADP-D-glycero-beta-D-manno-heptose; ADP-L-glycero-beta-D-manno-heptose; dTDP-D-fucose; D-glycero-beta-D-manno-Heptose 7-phosphate; D-glycero-beta-D-manno-Heptose 1-phosphate; D-glycero-beta-D-manno-Heptose 1,7-bisphosphate; dTDP-4-oxo-6-deoxy-D-glucose; dTDP-3-oxo-6-deoxy-D-glucose; dTDP-3-amino-3,6-dideoxy-D-glucose; UDP-N-acetyl-D-galactosaminuronic acid; UDP-L-Ara4N; UDP-L-Ara4FN; UDP-L-Ara4O; Undecaprenyl phosphate alpha-L-Ara4FN; Undecaprenyl phosphate alpha-L-Ara4N; CDP-4-dehydro-3,6-dideoxy-D-glucose epimer; CDP-ascarylose; UDP-4-keto-rhamnose; UDP-2,3-diacetamido-2,3-dideoxy-alpha-D-glucuronate; UDP-2,3-diacetamido-2,3-dideoxy-alpha-D-mannuronate; UDP-2-acetamido-2,6-dideoxy-beta-L-arabino-hexos-4-ulose; D-glycero-alpha-D-manno-Heptose 7-phosphate; D-glycero-alpha-D-manno-Heptose 1,7-bisphosphate; D-glycero-alpha-D-manno-Heptose 1-phosphate; GDP-D-glycero-alpha-D-manno-heptose; dTDP-3-amino-3,6-dideoxy-alpha-D-galactopyranose; dTDP-3-dehydro-6-deoxy-alpha-D-galactopyranose; UDP-4-amino-4,6-dideoxy-N-acetyl-beta-L-altrosamine; UDP-2,4-bis(acetamido)-2,4,6-trideoxy-beta-L-altropyranose; 2,4-Bis(acetamido)-2,4,6-trideoxy-beta-L-altropyranose; Pseudaminic acid; CMP-pseudaminic acid; dTDP-3-acetamido-3,6-dideoxy-alpha-D-galactopyranose; UDP-N,N'-diacetylbacillosamine; UDP-2-acetamido-3-amino-2,3-dideoxy-alpha-D-glucuronate; UDP-2-acetamido-2-deoxy-alpha-D-ribo-hex-3-uluronate; dTDP-4-acetamido-4,6-dideoxy-alpha-D-galactose; N,N'-Diacetyllegionaminate; CMP-N,N'-diacetyllegionaminate; 2,4-Diacetamido-2,4,6-trideoxy-D-mannopyranose; GDP-4-dehydro-3,6-dideoxy-alpha-D-mannose; GDP-beta-L-colitose; GDP-4-amino-4,6-dideoxy-alpha-D-mannose; GDP-4-acetamido-4,6-dideoxy-alpha-D-mannose; dTDP-alpha-D-fucofuranose; UDP-2-acetamido-2,6-dideoxy-beta-L-talose; UDP-2-acetamido-2,6-dideoxy-beta-L-lyxo-4-hexulose; UDP-N-acetyl-beta-L-fucosamine; 3-Deoxy-D-glycero-D-galacto-non-2-ulopyranosonate; 3-Deoxy-D-glycero-D-galacto-non-2-ulopyranosonate 9-phosphate; CMP-3-deoxy-D-glycero-D-galacto-non-2-ulopyranosonate; UDP-2-acetamido-2-deoxy-alpha-D-galacturonamide; UDP-2,3-dideoxy-2-acetamido-3-acetamidino-alpha-D-mannuronic acid; UDP-2-acetamido-4-(D-alanylamino)-2,4,6-trideoxy-alpha-D-glucopyranose; UDP-2-acetamido-4-(D-alanylamino)-2,4,6-trideoxy-alpha-D-mannopyranose; 2-Acetamido-4-(D-alanylamino)-2,4,6-trideoxy-D-mannopyranose; 5-N-Acetyl-7-N-(D-alanyl)-legionaminic acid; CMP-5-N-acetyl-7-N-(D-alanyl)-legionaminic acid; UDP-2,4-diacetamido-2,4,6-trideoxy-beta-L-idose; UDP-2,4-diacetamido-2,4,6-trideoxy-beta-L-gulose; 2,4-Diacetamido-2,4,6-trideoxy-beta-L-gulose; 5,7-Diacetamido-3,5,7,9-tetradeoxy-L-glycero-D-galacto-non-2-ulosonic acid; CMP-5,7-diacetamido-3,5,7,9-tetradeoxy-L-glycero-D-galacto-non-2-ulosonic acid; dTDP-3-acetamido-3,6-dideoxy-alpha-D-glucose; UDP-2-acetamido-2,6-dideoxy-alpha-D-galactose; UDP-2-acetamido-2,6-dideoxy-alpha-D-glucose; UDP-2,6-dideoxy-2-acetamidino-beta-L-galactose; UDP-4-amino-4,6-dideoxy-N-acetyl-beta-L-idosamine; GDP-N-formyl-alpha-D-perosamine; UDP-2-acetamido-4-amino-2,4,6-trideoxy-D-galactose; UDP-2-acetamido-2-deoxy-L-altruronic acid; UDP-N-acetyl-alpha-D-xylosamine; UDP-yelosamine

## Modules complete in this genome
GDP-D-Rha4N biosynthesis, Fru-6P => GDP-D-Rha4N (M01006)

## Related pathways
Pentose phosphate pathway; Fructose and mannose metabolism; Amino sugar and nucleotide sugar metabolism
